# Cationic antimicrobial peptide (CAMP) resistance - Amycolatopsis mediterranei S699
KEGG pathway amm01503
Organism: Amycolatopsis mediterranei S699 (Prokaryotes > Bacteria > Actinomycetota > Amycolatopsis)
Derived from the reference map by orthology, which does not show that the pathway is active here.
Class: Human Diseases > Drug resistance: antimicrobial

[Interactions and regulation (reference wiring, genes placed by orthology)]
- lpxA activates KDO2-lipid A.

[Genes]
- amiA (AMES_8779): N-acetylmuramoyl-L-alanine amidase [K01448; EC 3.5.1.28]
- amiA (AMES_9216): N-acetylmuramoyl-L-alanine amidase [K01448; EC 3.5.1.28]
- AMES_1064: serine protease [K04771; EC 3.4.21.107]
- AMES_8439: serine protease [K04771; EC 3.4.21.107]
- AMES_0032: peptidyl-prolyl cis-trans isomerase A (cyclophilin A) [K03767; EC 5.2.1.8]
- lpxA (AMES_0205): UDP-N-acetylglucosamine acyltransferase [K00677; EC 2.3.1.129]
